Malonyl-CoA biosynthesis in Thermovibrio guaymasensis

Class: Lipid metabolism. Proteins placed by automatic annotation (unreviewed entries).

Sub-pathway: malonyl-CoA from acetyl-CoA
Step 1 of 1: acetyl-CoA carboxytransferase (EC 2.1.3.15). Genes: accD (C7457_0046, A0A420W7B4), accA (C7457_0061, A0A420W7C7)
  N(6)-carboxybiotinyl-L-lysyl-[protein] + acetyl-CoA = N(6)-biotinyl-L-lysyl-[protein] + malonyl-CoA [RHEA:54728]
